MapMan bin: RNA biosynthesis > RNA polymerase II-dependent transcription > transcription co-activation > SAGA complex > DUB histone deubiquitinating module
Species: Zea mays
Database: MapMan bin assignment (MapMan store resource 537)
Identifier: 15.3.4.3.2
Parent bin: RNA biosynthesis > RNA polymerase II-dependent transcription > transcription co-activation > SAGA complex
Child terms with annotated genes: RNA biosynthesis > RNA polymerase II-dependent transcription > transcription co-activation > SAGA complex > DUB histone deubiquitinating module > component SGF11 (1); RNA biosynthesis > RNA polymerase II-dependent transcription > transcription co-activation > SAGA complex > DUB histone deubiquitinating module > component UBP22 (1); RNA biosynthesis > RNA polymerase II-dependent transcription > transcription co-activation > SAGA complex > DUB histone deubiquitinating module > component SUS1/ENY2 (3)

RNA biosynthesis > RNA polymerase II-dependent transcription > transcription co-activation > SAGA complex > DUB histone deubiquitinating module > component SGF11 (1):
LOC100276869

RNA biosynthesis > RNA polymerase II-dependent transcription > transcription co-activation > SAGA complex > DUB histone deubiquitinating module > component UBP22 (1):
LOC103645851

RNA biosynthesis > RNA polymerase II-dependent transcription > transcription co-activation > SAGA complex > DUB histone deubiquitinating module > component SUS1/ENY2 (3):
- LOC100193962 (uncharacterized LOC100193962)
- Zm00001d042228
- LOC100282361 (uncharacterized LOC100282361)
